Coenzyme A biosynthesis in Bryocella elongata

Class: Cofactor biosynthesis. Proteins placed by automatic annotation (unreviewed entries).

Sub-pathway: CoA from (R)-pantothenate
Step 1 of 5: pantothenate kinase (EC 2.7.1.33). Genes: coaX (SAMN05421819_3169, A0A1H6AI40)
  (R)-pantothenate + ATP = (R)-4'-phosphopantothenate + ADP + H(+) [RHEA:16373]
Step 4 of 5: pantetheine-phosphate adenylyltransferase (EC 2.7.7.3). Genes: coaD (SAMN05421819_0195, A0A1H5SGP4)
  (R)-4'-phosphopantetheine + ATP + H(+) = 3'-dephospho-CoA + diphosphate [RHEA:19801]
Step 5 of 5: dephospho-CoA kinase (EC 2.7.1.24). Genes: coaE (SAMN05421819_3852, A0A1H6BMJ7)
  3'-dephospho-CoA + ATP = ADP + CoA + H(+) [RHEA:18245]
